Organism: Caballeronia glathei. Proteins placed by automatic annotation (unreviewed entries).

Sub-pathway: 4-methyl-5-(2-phosphoethyl)-thiazole from 5-(2-hydroxyethyl)-4-methylthiazole
Step 1 of 1: hydroxyethylthiazole kinase (EC 2.7.1.50). Genes: thiM (BG61_37980, A0A069Q0Q5)
  5-(2-hydroxyethyl)-4-methylthiazole + ATP = 4-methyl-5-(2-phosphooxyethyl)-thiazole + ADP + H(+) [RHEA:24212]

Sub-pathway: thiamine phosphate from 4-amino-2-methyl-5-diphosphomethylpyrimidine and 4-methyl-5-(2-phosphoethyl)-thiazole
Step 1 of 1: thiamine phosphate synthase (EC 2.5.1.3). Genes: thiE (BG61_37985, A0A069PSB1)
  2-[(2R,5Z)-2-carboxy-4-methylthiazol-5(2H)-ylidene]ethyl phosphate + 4-amino-2-methyl-5-(diphosphooxymethyl)pyrimidine + 2 H(+) = thiamine phosphate + CO2 + diphosphate [RHEA:47844]
  4-methyl-5-(2-phosphooxyethyl)-thiazole + 4-amino-2-methyl-5-(diphosphooxymethyl)pyrimidine + H(+) = thiamine phosphate + diphosphate [RHEA:22328]
  2-(2-carboxy-4-methylthiazol-5-yl)ethyl phosphate + 4-amino-2-methyl-5-(diphosphooxymethyl)pyrimidine + 2 H(+) = thiamine phosphate + CO2 + diphosphate [RHEA:47848]

Sub-pathway: thiamine diphosphate from thiamine phosphate
Step 1 of 1: thiamine-phosphate kinase (EC 2.7.4.16). Genes: thiL (BG61_05075, A0A069PQ63)
  thiamine phosphate + ATP = thiamine diphosphate + ADP [RHEA:15913]

Not placed at a step:
Member: phosphomethylpyrimidine synthase (EC 4.1.99.17). Genes: thiC (BG61_20525, A0A069PK59)
  5-amino-1-(5-phospho-beta-D-ribosyl)imidazole + S-adenosyl-L-methionine = 4-amino-2-methyl-5-(phosphooxymethyl)pyrimidine + CO + 5'-deoxyadenosine + formate + L-methionine + 3 H(+) [RHEA:24840]
Member: thiazole synthase (EC 2.8.1.10). Genes: thiG (BG61_28220, A0A069PJ81)
  [ThiS sulfur-carrier protein]-C-terminal-Gly-aminoethanethioate + 2-iminoacetate + 1-deoxy-D-xylulose 5-phosphate = [ThiS sulfur-carrier protein]-C-terminal Gly-Gly + 2-[(2R,5Z)-2-carboxy-4-methylthiazol-5(2H)-ylidene]ethyl phosphate + 2 H2O + H(+) [RHEA:26297]
Member: aminopyrimidine aminohydrolase (EC 3.5.99.2). Genes: BG61_31270 (A0A069PI49)
  4-amino-5-aminomethyl-2-methylpyrimidine + H2O = 4-amino-5-hydroxymethyl-2-methylpyrimidine + NH4(+) [RHEA:31799]
  thiamine + H2O = 5-(2-hydroxyethyl)-4-methylthiazole + 4-amino-5-hydroxymethyl-2-methylpyrimidine + H(+) [RHEA:17509]
Other members. Genes: BG61_28520 (A0A069PJ23), BG61_37990 (A0A069PRG3)

Pathway: thiamine diphosphate biosynthesis (cofactor biosynthesis) in Caballeronia glathei.
